TLN2
Organism: Homo sapiens

Predicted complexes listed under this subunit:
RGCC, TLN2 [hu.MAP]
KANK4, RGCC, TLN2 [hu.MAP2]
RGCC, CARS2, TLN2 [hu.MAP, hu.MAP3]
CCL3L1, RGCC, CARS2, TLN2 [hu.MAP3]
KANK4, DCUN1D5, RGCC, TLN2 [hu.MAP2]
HABP4, KANK4, DCUN1D5, RGCC, TLN2 [hu.MAP2]